2-deoxy-D-ribose 1-phosphate degradation in Falcunculus frontatus

Class: Carbohydrate degradation. Proteins placed by automatic annotation (unreviewed entries).

Sub-pathway: D-glyceraldehyde 3-phosphate and acetaldehyde from 2-deoxy-alpha-D-ribose 1-phosphate
Step 2 of 2: deoxyribose-phosphate aldolase (EC 4.1.2.4). Genes: Dera (FALFRO_R09365, A0A7K6LTV5)
  2-deoxy-D-ribose 5-phosphate = D-glyceraldehyde 3-phosphate + acetaldehyde [RHEA:12821]
